One subsystem of eciYali_batch (ecModels, model), a genome-scale metabolic model of Yarrowia lipolytica CLIB122: 25 reactions and 56 genes.

reaction | equation | compartment | EC | gene rule | PMID
NADH dehydrogenase (complex I) | 5 H+ [mitochondrion] + NADH [mitochondrion] + ubiquinone-6 [mitochondrion] -> 4 H+ [cytoplasm] + NAD [mitochondrion] + ubiquinol-6 [mitochondrion] | several | 1.6.5.3 | - | -
ATP synthase (No1) | ADP [mitochondrion] + 3 H+ [cytoplasm] + phosphate [mitochondrion] + 1.3889e-05 prot_B5FVG3 [cytoplasm] + 1.3889e-05 prot_Q6C105 [cytoplasm] + 1.3889e-05 prot_Q6C2V6 [cytoplasm] + 1.3889e-05 prot_Q6C326 [cytoplasm] + 1.3889e-05 prot_Q6C338 [cytoplasm] + 1.3889e-05 prot_Q6C877 [cytoplasm] + 1.3889e-05 prot_Q6C8S0 [cytoplasm] + 1.3889e-05 prot_Q6C9B1 [cytoplasm] + 1.3889e-05 prot_Q6C9E6 [cytoplasm] + 1.3889e-05 prot_Q6CFH9 [cytoplasm] + 1.3889e-05 prot_Q6CFT7 [cytoplasm] -> ATP [mitochondrion] + 2 H+ [mitochondrion] + H2O [mitochondrion] | several | - | YALI0F03179g and YALI0F02893g and YALI0D22022g and YALI0D12584g and YALI0D11814g and YALI0B06831g and YALI0F04774g and YALI0B03982g and YALI0D17490g and YALI0F20306g and YALI0E32164g | -
ATPase, cytosolic (No1) | ATP [cytoplasm] + H2O [cytoplasm] + 9.2593e-05 prot_Q6CDQ7 [cytoplasm] -> ADP [cytoplasm] + H+ [extracellular] + phosphate [cytoplasm] | several | - | YALI0B22066g | -
Heme O synthase (No1) | farnesyl diphosphate [mitochondrion] + ferroheme b [mitochondrion] + H2O [mitochondrion] + 8.4175e-05 prot_Q6C0L2 [cytoplasm] -> diphosphate [mitochondrion] + heme o [mitochondrion] | several | - | YALI0F23727g | -
inorganic diphosphatase (No1) | diphosphate + H2O + 1.0684e-06 prot_Q6C1T4 -> H+ + 2 phosphate | cytoplasm | - | YALI0F13541g | -
inorganic diphosphatase (No1) | diphosphate [mitochondrion] + H2O [mitochondrion] + 1.0684e-06 prot_Q6C1T4 [cytoplasm] -> H+ [mitochondrion] + 2 phosphate [mitochondrion] | several | - | YALI0F13541g | -
V-ATPase, Golgi (No1) | ATP [cytoplasm] + H+ [cytoplasm] + H2O [cytoplasm] + 7.1225e-07 prot_Q6C0I1 [cytoplasm] + 7.1225e-07 prot_Q6C1H5 [cytoplasm] + 7.1225e-07 prot_Q6C1K0 [cytoplasm] + 7.1225e-07 prot_Q6C2A7 [cytoplasm] + 7.1225e-07 prot_Q6C3X5 [cytoplasm] + 7.1225e-07 prot_Q6C4E9 [cytoplasm] + 7.1225e-07 prot_Q6C5Q2 [cytoplasm] + 7.1225e-07 prot_Q6C6F6 [cytoplasm] + 7.1225e-07 prot_Q6C6K9 [cytoplasm] + 7.1225e-07 prot_Q6CAR5 [cytoplasm] + 7.1225e-07 prot_Q6CH91 [cytoplasm] + 7.1225e-07 prot_Q6CHD8 [cytoplasm] + 7.1225e-07 prot_W0TYM5 [cytoplasm] -> ADP [cytoplasm] + 2 H+ [Golgi] + phosphate [cytoplasm] | several | - | YALI0E27346g and YALI0A09900g and YALI0F24475g and YALI0D00583g and YALI0E16192g and YALI0F09405g and YALI0E11355g and YALI0A11143g and YALI0F16181g and YALI0E09933g and YALI0F15631g and YALI0E31471g and YALI0E08617g | -
V-ATPase, vacuole (No1) | ATP [cytoplasm] + H+ [cytoplasm] + H2O [cytoplasm] + 7.1225e-07 prot_Q6C0I1 [cytoplasm] + 7.1225e-07 prot_Q6C1H5 [cytoplasm] + 7.1225e-07 prot_Q6C1K0 [cytoplasm] + 7.1225e-07 prot_Q6C2A7 [cytoplasm] + 7.1225e-07 prot_Q6C3X5 [cytoplasm] + 7.1225e-07 prot_Q6C4E9 [cytoplasm] + 7.1225e-07 prot_Q6C5Q2 [cytoplasm] + 7.1225e-07 prot_Q6C6F6 [cytoplasm] + 7.1225e-07 prot_Q6C6K9 [cytoplasm] + 7.1225e-07 prot_Q6CAR5 [cytoplasm] + 7.1225e-07 prot_Q6CH91 [cytoplasm] + 7.1225e-07 prot_Q6CHD8 [cytoplasm] + 7.1225e-07 prot_W0TYM5 [cytoplasm] -> ADP [cytoplasm] + 2 H+ [vacuole] + phosphate [cytoplasm] | several | - | YALI0E27346g and YALI0A09900g and YALI0F24475g and YALI0D00583g and YALI0E16192g and YALI0F09405g and YALI0E11355g and YALI0A11143g and YALI0F16181g and YALI0E09933g and YALI0F15631g and YALI0E31471g and YALI0E08617g | -
ferrocytochrome-c:oxygen oxidoreductase | ferrocytochrome c [mitochondrion] + 1.266 H+ [mitochondrion] + 0.25 oxygen [mitochondrion] -> ferricytochrome c [mitochondrion] + 0.633 H+ [cytoplasm] + 0.5 H2O [mitochondrion] | several | 1.9.3.1 | YALI0D18568g and NP_075438 and NP_075434 and YALI0F04114g and YALI0E19723g and YALI0F03201g and YALI0E10144g and YALI0E16709g and YALI0F04103g and YALI0E12628g and YALI0D09273g and YALI0F03567g | -
ubiquinol:ferricytochrome c reductase (No1) | 2 ferricytochrome c [mitochondrion] + 1.266 H+ [mitochondrion] + ubiquinol-6 [mitochondrion] + 1.9425e-06 prot_Q6C9Q0 [cytoplasm] + 1.9425e-06 prot_Q6C0H4 [cytoplasm] + 1.9425e-06 prot_Q6C2E3 [cytoplasm] + 1.9425e-06 prot_Q6C387 [cytoplasm] + 1.9425e-06 prot_Q6C3K7 [cytoplasm] + 1.9425e-06 prot_Q6CC60 [cytoplasm] + 1.9425e-06 prot_Q6CG23 [cytoplasm] + 1.9425e-06 prot_Q6CGP7 [cytoplasm] + 1.9425e-06 prot_Q6CGY9 [cytoplasm] + 1.9425e-06 prot_Q6CI02 [cytoplasm] -> 2 ferrocytochrome c [mitochondrion] + 2.532 H+ [cytoplasm] + ubiquinone-6 [mitochondrion] | several | - | YALI0A14806g and YALI0E34037g and YALI0A02915g and YALI0F24673g and YALI0B01540g and YALI0C12210g and YALI0F01771g and YALI0A17468g and YALI0F08613g and YALI0D09273g | -
acetyl-CoA ACP transacylase (No1) | acetyl-CoA [mitochondrion] + ACP1 [mitochondrion] + 7.215e-06 prot_Q6CBE4 [cytoplasm] -> acetyl-ACP [mitochondrion] + coenzyme A [mitochondrion] | several | - | YALI0C19624g | -
B-ketoacyl-ACP synthase (acetoacetyl-ACP) (arm) | acetyl-ACP + carboxyacetyl-ACP + H+ -> pmet_y002142 | mitochondrion | - | (YALI0F30679g and YALI0D14850g) or (YALI0F30679g and YALI0D24629g) | -
B-ketoacyl-ACP synthase (acetoacetyl-ACP) (No1) | pmet_y002142 [mitochondrion] + 0.0059102 prot_Q6BZV1 [cytoplasm] + 0.0059102 prot_Q6C926 [cytoplasm] -> carbon dioxide [mitochondrion] + ACP1 [mitochondrion] + acetoacetyl-ACP [mitochondrion] | several | - | YALI0F30679g and YALI0D14850g | -
malonyl-CoA-ACP transacylase (No1) | ACP1 [mitochondrion] + malonyl-CoA [mitochondrion] + 7.215e-06 prot_Q6CBE4 [cytoplasm] -> carboxyacetyl-ACP [mitochondrion] + coenzyme A [mitochondrion] | several | - | YALI0C19624g | -
B-ketoacyl-ACP synthase (3-oxo-hexanoyl-ACP) (arm) | carboxyacetyl-ACP + H+ + butanoyl-ACP -> pmet_y002143 | mitochondrion | - | (YALI0F30679g and YALI0D14850g) or (YALI0F30679g and YALI0D24629g) | -
B-ketoacyl-ACP synthase (3-oxo-hexanoyl-ACP) (No1) | 0.0059102 prot_Q6BZV1 [cytoplasm] + 0.0059102 prot_Q6C926 [cytoplasm] + pmet_y002143 [mitochondrion] -> carbon dioxide [mitochondrion] + ACP1 [mitochondrion] + 3-oxo-hexanoyl-ACP [mitochondrion] | several | - | YALI0F30679g and YALI0D14850g | -
B-ketoacyl-ACP synthase (3-oxo-hexanoyl-ACP) (No2) | 0.0059102 prot_Q6BZV1 [cytoplasm] + 0.0059102 prot_Q6C7X2 [cytoplasm] + pmet_y002143 [mitochondrion] -> carbon dioxide [mitochondrion] + ACP1 [mitochondrion] + 3-oxo-hexanoyl-ACP [mitochondrion] | several | - | YALI0F30679g and YALI0D24629g | -
B-ketoacyl-ACP synthase (3-oxo-octanoyl-ACP) (arm) | carboxyacetyl-ACP + H+ + hexanoyl-ACP -> pmet_y002144 | mitochondrion | - | (YALI0F30679g and YALI0D14850g) or (YALI0F30679g and YALI0D24629g) | -
B-ketoacyl-ACP synthase (3-oxo-octanoyl-ACP) (No1) | 0.0059102 prot_Q6BZV1 [cytoplasm] + 0.0059102 prot_Q6C926 [cytoplasm] + pmet_y002144 [mitochondrion] -> carbon dioxide [mitochondrion] + ACP1 [mitochondrion] + 3-oxo-octanoyl-ACP [mitochondrion] | several | - | YALI0F30679g and YALI0D14850g | -
B-ketoacyl-ACP synthase (3-oxo-octanoyl-ACP) (No2) | 0.0059102 prot_Q6BZV1 [cytoplasm] + 0.0059102 prot_Q6C7X2 [cytoplasm] + pmet_y002144 [mitochondrion] -> carbon dioxide [mitochondrion] + ACP1 [mitochondrion] + 3-oxo-octanoyl-ACP [mitochondrion] | several | - | YALI0F30679g and YALI0D24629g | -
malonyl-CoA-ACP transacylase (reversible) (No1) | carboxyacetyl-ACP [mitochondrion] + coenzyme A [mitochondrion] + 7.215e-06 prot_Q6CBE4 [cytoplasm] -> ACP1 [mitochondrion] + malonyl-CoA [mitochondrion] | several | - | YALI0C19624g | -
B-ketoacyl-ACP synthase (acetoacetyl-ACP) (No2) | pmet_y002142 [mitochondrion] + 0.0059102 prot_Q6BZV1 [cytoplasm] + 0.0059102 prot_Q6C7X2 [cytoplasm] -> carbon dioxide [mitochondrion] + ACP1 [mitochondrion] + acetoacetyl-ACP [mitochondrion] | several | - | YALI0F30679g and YALI0D24629g | -
acetyl-CoA ACP transacylase (reversible) (No1) | acetyl-ACP [mitochondrion] + coenzyme A [mitochondrion] + 7.215e-06 prot_Q6CBE4 [cytoplasm] -> acetyl-CoA [mitochondrion] + ACP1 [mitochondrion] | several | - | YALI0C19624g | -
succinate dehydrogenase (ubiquinone-6) (No1) | succinate [mitochondrion] + ubiquinone-6 [mitochondrion] + 1.6633e-06 prot_Q6C450 [cytoplasm] + 1.6633e-06 prot_Q6C823 [cytoplasm] + 1.6633e-06 prot_Q6C9G6 [cytoplasm] + 1.6633e-06 prot_Q6CGZ0 [cytoplasm] -> fumarate [mitochondrion] + ubiquinol-6 [mitochondrion] | several | - | YALI0A14784g and YALI0D11374g and YALI0E29667g and YALI0D23397g | -
succinate dehydrogenase (ubiquinone-6) (reversible) (No1) | fumarate [mitochondrion] + ubiquinol-6 [mitochondrion] + 3.4897e-06 prot_Q6C450 [cytoplasm] + 3.4897e-06 prot_Q6C823 [cytoplasm] + 3.4897e-06 prot_Q6C9G6 [cytoplasm] + 3.4897e-06 prot_Q6CGZ0 [cytoplasm] -> succinate [mitochondrion] + ubiquinone-6 [mitochondrion] | several | - | YALI0A14784g and YALI0D11374g and YALI0E29667g and YALI0D23397g | -

Subsystem: Oxidative phosphorylation